Selenocysteinyl-tRNA(Sec) biosynthesis in Nocardia tenerifensis

Class: Aminoacyl-tRNA biosynthesis. Proteins placed by automatic annotation (unreviewed entries).

Sub-pathway: L-seryl-tRNA(Sec) from L-serine and tRNA(Sec)
Step 1 of 1: serine--tRNA ligase (EC 6.1.1.11). Genes: serS (DFR70_10691, A0A318JZ30)
  tRNA(Sec) + L-serine + ATP = L-seryl-tRNA(Sec) + AMP + diphosphate + H(+) [RHEA:42580]
  tRNA(Ser) + L-serine + ATP = L-seryl-tRNA(Ser) + AMP + diphosphate + H(+) [RHEA:12292]
